Arginine and proline metabolism - Pulveribacter suum
KEGG pathway melm00330
Organism: Pulveribacter suum (Prokaryotes > Bacteria > Betaproteobacteria > Pulveribacter)
Genes are placed on KEGG's reference pathway by orthology. The organism may not use every step.
Class: Metabolism > Amino acid metabolism

Proline biosynthesis, glutamate => proline (module M00015, complete in this genome):
(1) L-Glutamate => L-Glutamyl 5-phosphate. ATP + L-Glutamate <=> ADP + L-Glutamyl 5-phosphate (R00239, EC 2.7.2.11). Catalysed by glutamate 5-kinase: C7H73_13805.
(2) L-Glutamyl 5-phosphate => L-Glutamate 5-semialdehyde. L-Glutamate 5-semialdehyde + Orthophosphate + NADP+ <=> L-Glutamyl 5-phosphate + NADPH + H+ (R03313, EC 1.2.1.41). Catalysed by glutamate-5-semialdehyde dehydrogenase: C7H73_03135.
(3) L-Glutamate 5-semialdehyde <=> (S)-1-Pyrroline-5-carboxylate. L-Glutamate 5-semialdehyde <=> (S)-1-Pyrroline-5-carboxylate + H2O (R03314). Non-enzymatic.
(4) (S)-1-Pyrroline-5-carboxylate <=> L-Proline. L-Proline + NADP+ <=> (S)-1-Pyrroline-5-carboxylate + NADPH + H+ (R01251, EC 1.5.1.2). Catalysed by pyrroline-5-carboxylate reductase: C7H73_00570.

Proline degradation, proline => glutamate (module M00970, complete in this genome):
(1) L-Proline => (S)-1-Pyrroline-5-carboxylate. L-Proline + Quinone <=> (S)-1-Pyrroline-5-carboxylate + Hydroquinone (R01253, EC 1.5.5.2). Catalysed by RHH-type transcriptional regulator, proline utilization regulon repressor / proline dehydrogenase / delta 1-pyrroline-5-carboxylate dehydrogenase: putA (C7H73_11095).
(2) (S)-1-Pyrroline-5-carboxylate <=> L-Glutamate 5-semialdehyde. L-Glutamate 5-semialdehyde <=> (S)-1-Pyrroline-5-carboxylate + H2O (R03314). Non-enzymatic.
(3) L-Glutamate 5-semialdehyde => L-Glutamate. L-Glutamate 5-semialdehyde + NADP+ + H2O <=> L-Glutamate + NADPH + H+ (R13148, EC 1.2.1.88). Catalysed by RHH-type transcriptional regulator, proline utilization regulon repressor / proline dehydrogenase / delta 1-pyrroline-5-carboxylate dehydrogenase: putA.

Polyamine biosynthesis, arginine => agmatine => putrescine => spermidine (module M00133, partly present):
(1) L-Arginine => Agmatine. L-Arginine <=> Agmatine + CO2 (R00566, EC 4.1.1.19). Catalysed by arginine decarboxylase: C7H73_08380.
(2) Agmatine => Putrescine. Reaction R01157. No gene is listed for this step.
(3) New starting compound: S-Adenosyl-L-methionine => S-Adenosylmethioninamine. S-Adenosyl-L-methionine + H+ <=> S-Adenosylmethioninamine + CO2 (R00178, EC 4.1.1.50). Catalysed by S-adenosylmethionine decarboxylase: speD (C7H73_14090).
(4) S-Adenosylmethioninamine + Putrescine => Spermidine. S-Adenosylmethioninamine + Putrescine <=> 5'-Methylthioadenosine + Spermidine (R01920, EC 2.5.1.16). Catalysed by spermidine synthase: C7H73_00870, C7H73_14095.

GABA biosynthesis, eukaryotes, putrescine => GABA (module M00135, partly present):
(1) Putrescine => N-Acetylputrescine. Reaction R01156. No gene is listed for this step.
(2) N-Acetylputrescine => N4-Acetylaminobutanal. N-Acetylputrescine + H2O + Oxygen <=> N4-Acetylaminobutanal + Ammonia + Hydrogen peroxide (R04025, EC 1.4.3.4). Catalysed by monoamine oxidase: C7H73_11080.
(3) N4-Acetylaminobutanal => 4-Acetamidobutanoate. N4-Acetylaminobutanal + NAD+ + H2O <=> 4-Acetamidobutanoate + NADH + H+ (R05050, EC 1.2.1.3). Catalysed by aldehyde dehydrogenase (NAD+): C7H73_09760.
(4) 4-Acetamidobutanoate => 4-Aminobutanoate. Reaction R01987. No gene is listed for this step.

Further reactions:
* (S)-1-Pyrroline-5-carboxylate <=> L-Proline. L-Proline + NAD+ <=> (S)-1-Pyrroline-5-carboxylate + NADH + H+ (R01248, EC 1.5.1.2). Catalysed by pyrroline-5-carboxylate reductase: C7H73_00570.
* L-Arginine => L-Ornithine. L-Arginine + H2O <=> L-Ornithine + Urea (R00551, EC 3.5.3.1). Catalysed by arginase: rocF (C7H73_02540).
* 4-Aminobutyraldehyde => 4-Aminobutanoate. 4-Aminobutyraldehyde + NADP+ + H2O <=> 4-Aminobutanoate + NADPH + H+ (R01986, EC 1.2.1.3). Catalysed by aldehyde dehydrogenase (NAD+): C7H73_09760.
* 4-Aminobutyraldehyde => 4-Aminobutanoate. 4-Aminobutyraldehyde + NAD+ + H2O <=> 4-Aminobutanoate + NADH + H+ (R02549, EC 1.2.1.3). Catalysed by aldehyde dehydrogenase (NAD+): C7H73_09760.
* Creatinine <=> Creatine. Creatinine + H2O <=> Creatine (R01884, EC 3.5.2.10). Catalysed by creatinine amidohydrolase: C7H73_03460.
* L-Glutamate 5-semialdehyde => L-Glutamate. L-Glutamate 5-semialdehyde + NAD+ + H2O <=> L-Glutamate + NADH + H+ (R00245, EC 1.2.1.88). Catalysed by RHH-type transcriptional regulator, proline utilization regulon repressor / proline dehydrogenase / delta 1-pyrroline-5-carboxylate dehydrogenase: putA.
* (S)-1-Pyrroline-5-carboxylate => L-Glutamate. (S)-1-Pyrroline-5-carboxylate + NAD+ + 2 H2O <=> L-Glutamate + NADH + H+ (R00707, EC 1.2.1.88). Catalysed by RHH-type transcriptional regulator, proline utilization regulon repressor / proline dehydrogenase / delta 1-pyrroline-5-carboxylate dehydrogenase: putA.
* L-Proline => Hydroxyproline. L-Proline + 2-Oxoglutarate + Oxygen <=> Hydroxyproline + Succinate + CO2 (R01252, EC 1.14.11.2). Catalysed by prolyl 4-hydroxylase: C7H73_12795.
* L-1-Pyrroline-3-hydroxy-5-carboxylate => Hydroxyproline. Hydroxyproline + NAD+ <=> L-1-Pyrroline-3-hydroxy-5-carboxylate + NADH + H+ (R03291, EC 1.5.1.2). Catalysed by pyrroline-5-carboxylate reductase: C7H73_00570.
* L-1-Pyrroline-3-hydroxy-5-carboxylate => Hydroxyproline. Hydroxyproline + NADP+ <=> L-1-Pyrroline-3-hydroxy-5-carboxylate + NADPH + H+ (R03293, EC 1.5.1.2). Catalysed by pyrroline-5-carboxylate reductase: C7H73_00570.
* L-4-Hydroxyglutamate semialdehyde => L-erythro-4-Hydroxyglutamate. L-erythro-4-Hydroxyglutamate + NADH + H+ <=> L-4-Hydroxyglutamate semialdehyde + NAD+ + H2O (R05051, EC 1.2.1.88). Catalysed by RHH-type transcriptional regulator, proline utilization regulon repressor / proline dehydrogenase / delta 1-pyrroline-5-carboxylate dehydrogenase: putA.
* L-1-Pyrroline-3-hydroxy-5-carboxylate => L-erythro-4-Hydroxyglutamate. L-1-Pyrroline-3-hydroxy-5-carboxylate + NAD+ + 2 H2O <=> L-erythro-4-Hydroxyglutamate + NADH + H+ (R04444, EC 1.2.1.88). Catalysed by RHH-type transcriptional regulator, proline utilization regulon repressor / proline dehydrogenase / delta 1-pyrroline-5-carboxylate dehydrogenase: putA.
* L-1-Pyrroline-3-hydroxy-5-carboxylate => L-erythro-4-Hydroxyglutamate. L-1-Pyrroline-3-hydroxy-5-carboxylate + NADP+ + 2 H2O <=> L-erythro-4-Hydroxyglutamate + NADPH + H+ (R04445, EC 1.2.1.88). Catalysed by RHH-type transcriptional regulator, proline utilization regulon repressor / proline dehydrogenase / delta 1-pyrroline-5-carboxylate dehydrogenase: putA.

Modules complete in this genome:
* Proline biosynthesis, glutamate => proline (M00015)
* Proline degradation, proline => glutamate (M00970)
